MapMan bin: Lipid metabolism > lipid droplet-associated activities > associated factor (OBAP)
Species: Phyllostachys edulis
Database: MapMan bin assignment (PLAZA 5.0)
Identifier: 5.9.7
Parent bin: Lipid metabolism > lipid droplet-associated activities

Genes assigned to this bin (2):
- PH02Gene15351
- PH02Gene31734
